Organism: Pelecanus crispus. Proteins placed by automatic annotation (unreviewed entries).

Member: protein xylosyltransferase (EC 2.4.2.26). Genes: N334_04331 (A0A091T2P0)
  L-seryl-[protein] + UDP-alpha-D-xylose = 3-O-(beta-D-xylosyl)-L-seryl-[protein] + UDP + H(+) [RHEA:50192]

Pathway: chondroitin sulfate biosynthesis (glycan metabolism) in Pelecanus crispus.
